Glyoxylate cycle in Phytoactinopolyspora alkaliphila

Class: Carbohydrate metabolism. Proteins placed by automatic annotation (unreviewed entries).

Sub-pathway: (S)-malate from isocitrate
Step 2 of 2: malate synthase (EC 2.3.3.9). Genes: G1H11_16610 (A0A6N9YPR7)
  glyoxylate + acetyl-CoA + H2O = (S)-malate + CoA + H(+) [RHEA:18181]
